EMBL GEMs Kordia algicida OT 1: Pyruvate metabolism
Organism: Kordia algicida OT 1
4 reactions and 3 genes.
The model file names no subsystems; reactions are grouped by the subsystem or pathway that their identifiers have in BiGG, VMH, KEGG or MetaCyc, so a group may be only a fragment of its pathway.

1. Acetyl-CoA synthetase, EC 6.2.1.1
   Acetate + ATP + CoA => Acetyl-CoA + AMP + Diphosphate  (cytosol)
   Genes: WP_007096823.1

2. Aldose reductase (acetol)
   Acetol + H+ + NADPH => (S)-Propane-1,2-diol + NADP+  (cytosol)

3. Alcohol dehydrogenase  reverse rxn  acetaldehyde   ethanol, EC 1.1.1.71
   Acetaldehyde + H+ + NADH => Ethanol + NAD+  (cytosol)
   Genes: WP_007094562.1 or WP_007095914.1

4. Alcohol dehydrogenase (ethanol), EC 1.1.1.71
   Ethanol + NAD+ <=> Acetaldehyde + H+ + NADH  (cytosol)
   Genes: WP_007094562.1 or WP_007095914.1